A KEGG organism pathway
Organism: Mannheimia succiniciproducens (Prokaryotes > Bacteria > other Gammaproteobacteria > Basfia)
Projected from a reference pathway through KEGG orthologs, so not all of it need apply to this organism.

## Genes
  rpoB (MS0212): RpoB protein [K03043; EC 2.7.7.6]
  rpoC (MS0213): RpoC protein [K03046; EC 2.7.7.6]
  rpoA (MS2023): RpoA protein [K03040; EC 2.7.7.6]
  rpoZ (MS1737): RpoZ protein [K03060; EC 2.7.7.6]

This pathway is RNA polymerase - Mannheimia succiniciproducens.
KEGG pathway msu03020
Class: Genetic Information Processing > Transcription
